# Fatty acid degradation - Paramicrobacterium chengjingii
KEGG pathway mchn00071
Organism: Paramicrobacterium chengjingii (Prokaryotes > Bacteria > Actinomycetota > Paramicrobacterium)
Projected from a reference pathway through KEGG orthologs, so not all of it need apply to this organism.
Class: Metabolism > Lipid metabolism

beta-Oxidation (module M00087, complete in this genome):
(1) Palmitoyl-CoA => trans-Hexadec-2-enoyl-CoA. Palmitoyl-CoA + FAD <=> trans-Hexadec-2-enoyl-CoA + FADH2 (R01279, EC 1.3.3.6). Catalysed by acyl-CoA oxidase: HCR76_12555.
(2) trans-Hexadec-2-enoyl-CoA <=> (S)-3-Hydroxyhexadecanoyl-CoA. (S)-3-Hydroxyhexadecanoyl-CoA <=> trans-Hexadec-2-enoyl-CoA + H2O (R04738, EC 4.2.1.17). Catalysed by 3-hydroxyacyl-CoA dehydrogenase / enoyl-CoA hydratase / 3-hydroxybutyryl-CoA epimerase: HCR76_17135.
(3) (S)-3-Hydroxyhexadecanoyl-CoA <=> 3-Oxopalmitoyl-CoA. (S)-3-Hydroxyhexadecanoyl-CoA + NAD+ <=> 3-Oxopalmitoyl-CoA + NADH + H+ (R04737, EC 1.1.1.35). Catalysed by 3-hydroxyacyl-CoA dehydrogenase / enoyl-CoA hydratase / 3-hydroxybutyryl-CoA epimerase: HCR76_17135.
(4) 3-Oxopalmitoyl-CoA <=> Tetradecanoyl-CoA + Acetyl-CoA. Tetradecanoyl-CoA + Acetyl-CoA <=> CoA + 3-Oxopalmitoyl-CoA (R03991, EC 2.3.1.16). Catalysed by acetyl-CoA acyltransferase: HCR76_08490.
(5) Tetradecanoyl-CoA => trans-Tetradec-2-enoyl-CoA. Tetradecanoyl-CoA + FAD <=> trans-Tetradec-2-enoyl-CoA + FADH2 (R03990, EC 1.3.3.6). Catalysed by acyl-CoA oxidase: HCR76_12555.
(6) trans-Tetradec-2-enoyl-CoA <=> (S)-3-Hydroxytetradecanoyl-CoA. (S)-3-Hydroxytetradecanoyl-CoA <=> trans-Tetradec-2-enoyl-CoA + H2O (R04740, EC 4.2.1.17). Catalysed by 3-hydroxyacyl-CoA dehydrogenase / enoyl-CoA hydratase / 3-hydroxybutyryl-CoA epimerase: HCR76_17135.
(7) (S)-3-Hydroxytetradecanoyl-CoA <=> 3-Oxotetradecanoyl-CoA. (S)-3-Hydroxytetradecanoyl-CoA + NAD+ <=> 3-Oxotetradecanoyl-CoA + NADH (R04739, EC 1.1.1.35). Catalysed by 3-hydroxyacyl-CoA dehydrogenase / enoyl-CoA hydratase / 3-hydroxybutyryl-CoA epimerase: HCR76_17135.
(8) 3-Oxotetradecanoyl-CoA <=> Lauroyl-CoA + Acetyl-CoA. Lauroyl-CoA + Acetyl-CoA <=> CoA + 3-Oxotetradecanoyl-CoA (R03858, EC 2.3.1.16). Catalysed by acetyl-CoA acyltransferase: HCR76_08490.
(9) Lauroyl-CoA => 2-trans-Dodecenoyl-CoA. Lauroyl-CoA + FAD <=> 2-trans-Dodecenoyl-CoA + FADH2 (R03857, EC 1.3.3.6). Catalysed by acyl-CoA oxidase: HCR76_12555.
(10) 2-trans-Dodecenoyl-CoA <=> (S)-3-Hydroxydodecanoyl-CoA. (S)-3-Hydroxydodecanoyl-CoA <=> 2-trans-Dodecenoyl-CoA + H2O (R04170, EC 4.2.1.17). Catalysed by 3-hydroxyacyl-CoA dehydrogenase / enoyl-CoA hydratase / 3-hydroxybutyryl-CoA epimerase: HCR76_17135.
(11) (S)-3-Hydroxydodecanoyl-CoA <=> 3-Oxododecanoyl-CoA. (S)-3-Hydroxydodecanoyl-CoA + NAD+ <=> 3-Oxododecanoyl-CoA + NADH + H+ (R04741, EC 1.1.1.35). Catalysed by 3-hydroxyacyl-CoA dehydrogenase / enoyl-CoA hydratase / 3-hydroxybutyryl-CoA epimerase: HCR76_17135.
(12) 3-Oxododecanoyl-CoA <=> Decanoyl-CoA + Acetyl-CoA. Decanoyl-CoA + Acetyl-CoA <=> CoA + 3-Oxododecanoyl-CoA (R04742, EC 2.3.1.16). Catalysed by acetyl-CoA acyltransferase: HCR76_08490.
(13) Decanoyl-CoA => trans-Dec-2-enoyl-CoA. Decanoyl-CoA + FAD <=> trans-Dec-2-enoyl-CoA + FADH2 (R04754, EC 1.3.3.6). Catalysed by acyl-CoA oxidase: HCR76_12555.
(14) trans-Dec-2-enoyl-CoA <=> (S)-Hydroxydecanoyl-CoA. (S)-Hydroxydecanoyl-CoA <=> trans-Dec-2-enoyl-CoA + H2O (R04744, EC 4.2.1.17). Catalysed by 3-hydroxyacyl-CoA dehydrogenase / enoyl-CoA hydratase / 3-hydroxybutyryl-CoA epimerase: HCR76_17135.
(15) (S)-Hydroxydecanoyl-CoA <=> 3-Oxodecanoyl-CoA. Reaction R04743. No gene is listed for this step.
(16) 3-Oxodecanoyl-CoA <=> Octanoyl-CoA + Acetyl-CoA. Octanoyl-CoA + Acetyl-CoA <=> CoA + 3-Oxodecanoyl-CoA (R03778, EC 2.3.1.16). Catalysed by acetyl-CoA acyltransferase: HCR76_08490.
(17) Octanoyl-CoA => trans-Oct-2-enoyl-CoA. Octanoyl-CoA + FAD <=> trans-Oct-2-enoyl-CoA + FADH2 (R03777, EC 1.3.3.6). Catalysed by acyl-CoA oxidase: HCR76_12555.
(18) trans-Oct-2-enoyl-CoA <=> (S)-3-Hydroxyoctanoyl-CoA. (S)-3-Hydroxyoctanoyl-CoA <=> trans-Oct-2-enoyl-CoA + H2O (R04746, EC 4.2.1.17). Catalysed by 3-hydroxyacyl-CoA dehydrogenase / enoyl-CoA hydratase / 3-hydroxybutyryl-CoA epimerase: HCR76_17135.
(19) (S)-3-Hydroxyoctanoyl-CoA <=> 3-Oxooctanoyl-CoA. (S)-3-Hydroxyoctanoyl-CoA + NAD+ <=> 3-Oxooctanoyl-CoA + NADH + H+ (R04745, EC 1.1.1.35). Catalysed by 3-hydroxyacyl-CoA dehydrogenase / enoyl-CoA hydratase / 3-hydroxybutyryl-CoA epimerase: HCR76_17135.
(20) 3-Oxooctanoyl-CoA <=> Hexanoyl-CoA + Acetyl-CoA. Hexanoyl-CoA + Acetyl-CoA <=> CoA + 3-Oxooctanoyl-CoA (R04747, EC 2.3.1.16). Catalysed by acetyl-CoA acyltransferase: HCR76_08490.
(21) Hexanoyl-CoA => trans-Hex-2-enoyl-CoA. Hexanoyl-CoA + FAD <=> trans-Hex-2-enoyl-CoA + FADH2 (R04751, EC 1.3.3.6). Catalysed by acyl-CoA oxidase: HCR76_12555.
(22) trans-Hex-2-enoyl-CoA <=> (S)-Hydroxyhexanoyl-CoA. (S)-Hydroxyhexanoyl-CoA <=> trans-Hex-2-enoyl-CoA + H2O (R04749, EC 4.2.1.17). Catalysed by 3-hydroxyacyl-CoA dehydrogenase / enoyl-CoA hydratase / 3-hydroxybutyryl-CoA epimerase: HCR76_17135.
(23) (S)-Hydroxyhexanoyl-CoA <=> 3-Oxohexanoyl-CoA. (S)-Hydroxyhexanoyl-CoA + NAD+ <=> 3-Oxohexanoyl-CoA + NADH + H+ (R04748, EC 1.1.1.35). Catalysed by 3-hydroxyacyl-CoA dehydrogenase / enoyl-CoA hydratase / 3-hydroxybutyryl-CoA epimerase: HCR76_17135.
(24) 3-Oxohexanoyl-CoA <=> Butanoyl-CoA + Acetyl-CoA. Acetyl-CoA + Butanoyl-CoA <=> CoA + 3-Oxohexanoyl-CoA (R01177, EC 2.3.1.16, 2.3.1.9). Catalysed by acetyl-CoA C-acetyltransferase: HCR76_17140, HCR76_10100; acetyl-CoA acyltransferase: HCR76_08490.
(25) Butanoyl-CoA => Crotonoyl-CoA. Butanoyl-CoA + FAD <=> FADH2 + Crotonoyl-CoA (R01175, EC 1.3.3.6). Catalysed by acyl-CoA oxidase: HCR76_12555.
(26) Crotonoyl-CoA <=> (S)-3-Hydroxybutanoyl-CoA. (S)-3-Hydroxybutanoyl-CoA <=> Crotonoyl-CoA + H2O (R03026, EC 4.2.1.17). Catalysed by 3-hydroxyacyl-CoA dehydrogenase / enoyl-CoA hydratase / 3-hydroxybutyryl-CoA epimerase: HCR76_17135.
(27) (S)-3-Hydroxybutanoyl-CoA <=> Acetoacetyl-CoA. (S)-3-Hydroxybutanoyl-CoA + NAD+ <=> Acetoacetyl-CoA + NADH + H+ (R01975, EC 1.1.1.35). Catalysed by 3-hydroxyacyl-CoA dehydrogenase / enoyl-CoA hydratase / 3-hydroxybutyryl-CoA epimerase: HCR76_17135.
(28) Acetoacetyl-CoA <=> Acetyl-CoA. 2 Acetyl-CoA <=> CoA + Acetoacetyl-CoA (R00238, EC 2.3.1.16, 2.3.1.9). Catalysed by acetyl-CoA C-acetyltransferase: HCR76_17140, HCR76_10100; acetyl-CoA acyltransferase: HCR76_08490.

Further reactions:
  Hexadecanoic acid <=> Palmitoyl-CoA. ATP + Hexadecanoic acid + CoA <=> AMP + Palmitoyl-CoA + Diphosphate (R01280, EC 6.2.1.3). Catalysed by long-chain-fatty-acid---CoA ligase: HCR76_07305, HCR76_07460.
  (S)-3-Hydroxybutanoyl-CoA <=> (R)-3-Hydroxybutanoyl-CoA (R03276, EC 5.1.2.3). Catalysed by 3-hydroxyacyl-CoA dehydrogenase / enoyl-CoA hydratase / 3-hydroxybutyryl-CoA epimerase: HCR76_17135.
  Glutaryl-CoA => Crotonoyl-CoA. Glutaryl-CoA + FAD <=> FADH2 + Crotonoyl-CoA + CO2 (R02487, EC 1.3.8.6). Catalysed by glutaryl-CoA dehydrogenase: HCR76_04370, HCR76_05015.
  Aldehyde <=> Fatty acid. Aldehyde + NAD+ + H2O <=> Fatty acid + NADH + H+ (R00631, EC 1.2.1.3). Catalysed by aldehyde dehydrogenase (NAD+): HCR76_05505, HCR76_09975.
  Oxidized rubredoxin => Reduced rubredoxin. 2 Reduced rubredoxin + NAD+ + H+ <=> 2 Oxidized rubredoxin + NADH (R02000, EC 1.18.1.3). Catalysed by 3-phenylpropionate/trans-cinnamate dioxygenase ferredoxin reductase component: HCR76_04765.

Modules complete in this genome:
  beta-Oxidation, acyl-CoA synthesis (M00086)
  beta-Oxidation (M00087)
